Photosynthesis > photorespiration > serine hydroxymethyltransferase (SHM)
Lotus japonicus, MapMan bin assignment (PLAZA 5.0)

Identifier: 1.3.5
Parent bin: Photosynthesis > photorespiration

Genes assigned to this bin (7):
Lj6g0024057, Lj1g0008963, Lj2g0018908, Lj4g0014077, Lj6g0019184, LjContig00408g0023523, Lj6g0000479
